UDP-alpha-D-xylose biosynthesis in Candidatus Manganitrophus noduliformans

Class: Nucleotide-sugar biosynthesis. Proteins placed by automatic annotation (unreviewed entries).

Other members. Genes: MNODULE_03470 (A0A7X6I9X1)
